Organism: Zobellella taiwanensis. Proteins placed by automatic annotation (unreviewed entries).

Sub-pathway: 3-deoxy-D-manno-octulosonate from D-ribulose 5-phosphate
Step 2 of 3: 3-deoxy-8-phosphooctulonate synthase (EC 2.5.1.55). Genes: kdsA (C7I36_05405, A0A2P7R5K8)
  D-arabinose 5-phosphate + phosphoenolpyruvate + H2O = 3-deoxy-alpha-D-manno-2-octulosonate-8-phosphate + phosphate [RHEA:14053]

Pathway: 3-deoxy-D-manno-octulosonate biosynthesis (carbohydrate biosynthesis) in Zobellella taiwanensis.
